A KEGG organism pathway
Organism: Penicillium rubens (Eukaryotes > Fungi > Ascomycetes > Eurotiomycetes)
Projected from a reference pathway through KEGG orthologs, so not all of it need apply to this organism.

## Reactions
1-Methylxanthine => 1-Methyluric acid. 1-Methylxanthine + H2O + Oxygen <=> 1-Methyluric acid + Hydrogen peroxide (R07942, EC 1.17.3.2). Catalysed by xanthine dehydrogenase/oxidase: N7525_005596.
1,3,7-Trimethyluric acid => 3,6,8-Trimethylallantoin. 1,3,7-Trimethyluric acid + Oxygen + 2 H2O <=> 3,6,8-Trimethylallantoin + CO2 + Hydrogen peroxide (R07981, EC 1.7.3.3). Catalysed by urate oxidase: N7525_004273.
1,7-Dimethylxanthine => 1,7-Dimethyluric acid. 1,7-Dimethylxanthine + Oxygen + H2O <=> 1,7-Dimethyluric acid + Hydrogen peroxide (R07977, EC 1.17.3.2). Catalysed by xanthine dehydrogenase/oxidase: N7525_005596.
Theobromine => 3,7-Dimethyluric acid. Theobromine + H2O + Oxygen <=> 3,7-Dimethyluric acid + Hydrogen peroxide (R07978, EC 1.17.3.2). Catalysed by xanthine dehydrogenase/oxidase: N7525_005596.
7-Methylxanthine => 7-Methyluric acid. 7-Methylxanthine + Oxygen + H2O <=> 7-Methyluric acid + Hydrogen peroxide (R07979, EC 1.17.3.2). Catalysed by xanthine dehydrogenase/oxidase: N7525_005596.

Name of this pathway: Caffeine metabolism - Penicillium rubens
KEGG pathway pcs00232
Class: Metabolism > Biosynthesis of other secondary metabolites
